Organism: Gimesia chilikensis. Proteins placed by automatic annotation (unreviewed entries).

Sub-pathway: D-glyceraldehyde 3-phosphate and beta-D-fructose 6-phosphate from D-ribose 5-phosphate and D-xylulose 5-phosphate (non-oxidative stage)
Step 2 of 3: transaldolase (EC 2.2.1.2). Genes: tal_1 (HG66A1_52020, A0A517PVJ7)
  D-sedoheptulose 7-phosphate + D-glyceraldehyde 3-phosphate = D-erythrose 4-phosphate + beta-D-fructose 6-phosphate [RHEA:17053]

Sub-pathway: D-ribulose 5-phosphate from D-glucose 6-phosphate (oxidative stage)
Step 1 of 3: glucose-6-phosphate dehydrogenase (NADP(+)) (EC 1.1.1.49); glucose-6-phosphate dehydrogenase [NAD(P)(+)] (EC 1.1.1.363). Genes: zwf_2 (HG66A1_53590, A0A517PVY9)
  D-glucose 6-phosphate + NADP(+) = 6-phospho-D-glucono-1,5-lactone + NADPH + H(+) [RHEA:15841]
Step 3 of 3: phosphogluconate dehydrogenase (NADP(+)-dependent, decarboxylating) (EC 1.1.1.44). Genes: gndA (HG66A1_23750, A0A517PMH1)
  6-phospho-D-gluconate + NADP(+) = D-ribulose 5-phosphate + CO2 + NADPH [RHEA:10116]

Pathway: pentose phosphate pathway (carbohydrate degradation) in Gimesia chilikensis.
